7,8-dihydroneopterin triphosphate biosynthesis in Bremerella alba

Class: Cofactor biosynthesis. Proteins placed by automatic annotation (unreviewed entries).

Sub-pathway: 7,8-dihydroneopterin triphosphate from GTP
Step 1 of 1: GTP cyclohydrolase I (EC 3.5.4.16). Genes: folE2 (HOV93_01470, A0A7V9A5K0)
  GTP + H2O = 7,8-dihydroneopterin 3'-triphosphate + formate + H(+) [RHEA:17473]
